Organism: Krasilnikoviella flava. Proteins placed by automatic annotation (unreviewed entries).

Member: 3-hydroxyacyl-CoA dehydrogenase (EC 1.1.1.35). Genes: SAMN04324258_3161 (A0A1T5L8X2)
  a (3S)-3-hydroxyacyl-CoA + NAD(+) = a 3-oxoacyl-CoA + NADH + H(+) [RHEA:22432]

Pathway: fatty acid beta-oxidation (lipid metabolism) in Krasilnikoviella flava.
